Erythritol degradation in Parasphingopyxis lamellibrachiae

Class: Carbohydrate metabolism. Proteins placed by automatic annotation (unreviewed entries).

Member: L-erythrulose-1-phosphate isomerase (EC 5.3.1.33). Genes: tpiA (DFR46_0394, A0A3D9FCE0)
  L-erythrulose 1-phosphate = D-erythrulose 4-phosphate [RHEA:49588]
